Organism: Eucalyptus grandis
Source: PlantRegMap
Method: promoter scan with the factor's binding motif, no further support

Genes with the motif in their promoter (355):
Eucgr.I00097 Eucgr.F03814 Eucgr.J00085 Eucgr.E03834 Eucgr.D00093 Eucgr.G02156 Eucgr.I01667 Eucgr.L02937 Eucgr.B00288 Eucgr.G00325 Eucgr.C00427 Eucgr.C02284 Eucgr.I00190 Eucgr.B03802 Eucgr.K02382 Eucgr.F04468 Eucgr.B03186 Eucgr.G02076 Eucgr.C02273 Eucgr.F03736 Eucgr.I00964 Eucgr.J03038 Eucgr.F04394 Eucgr.G00401 Eucgr.K02729
Eucgr.B00883 Eucgr.H00883 Eucgr.I00411 Eucgr.E00746 Eucgr.J00557 Eucgr.G02715 Eucgr.E04064 Eucgr.F01938 Eucgr.J00398 Eucgr.A01862 Eucgr.D01762 Eucgr.H01947 Eucgr.K03178 Eucgr.L00764 Eucgr.H01519 Eucgr.J00404 Eucgr.H00085 Eucgr.B02471 Eucgr.I00453 Eucgr.C03632 Eucgr.G02074 Eucgr.H00713 Eucgr.G02485 Eucgr.G03205 Eucgr.I02712
Eucgr.C00288 Eucgr.L03008 Eucgr.J02147 Eucgr.J00829 Eucgr.G02910 Eucgr.E01476 Eucgr.F03585 Eucgr.D01643 Eucgr.G02198 Eucgr.I02744 Eucgr.B00691 Eucgr.F00224 Eucgr.A02554 Eucgr.A00886 Eucgr.C02594 Eucgr.K03138 Eucgr.A02148 Eucgr.J01964 Eucgr.A00369 Eucgr.K00928 Eucgr.H00133 Eucgr.F01057 Eucgr.I01552 Eucgr.C01005 Eucgr.E00072
Eucgr.A02128 Eucgr.A01823 Eucgr.C01210 Eucgr.A02331 Eucgr.J00881 Eucgr.L02000 Eucgr.H00882 Eucgr.A00241 Eucgr.H04992 Eucgr.H02665 Eucgr.C03422 Eucgr.B02723 Eucgr.H02177 Eucgr.K03174 Eucgr.G02094 Eucgr.F01048 Eucgr.B01135 Eucgr.G02657 Eucgr.A00370 Eucgr.L00821 Eucgr.D01511 Eucgr.E04065 Eucgr.B00415 Eucgr.K00275 Eucgr.D01641
Eucgr.J02173 Eucgr.H04951 Eucgr.E01392 Eucgr.J01070 Eucgr.H01419 Eucgr.F04490 Eucgr.L01916 Eucgr.D01884 Eucgr.H01359 Eucgr.D00194 Eucgr.C00635 Eucgr.I01125 Eucgr.F03598 Eucgr.E03975 Eucgr.I01953 Eucgr.H02664 Eucgr.B01742 Eucgr.J01179 Eucgr.J01144 Eucgr.J03142 Eucgr.E01836 Eucgr.F00871 Eucgr.D01841 Eucgr.E00596 Eucgr.C02282
Eucgr.I01668 Eucgr.E03833 Eucgr.K03246 Eucgr.E01904 Eucgr.D01080 Eucgr.E00692 Eucgr.A00605 Eucgr.H02102 Eucgr.J02553 Eucgr.F02041 Eucgr.D00853 Eucgr.J00899 Eucgr.I02214 Eucgr.C02697 Eucgr.C03487 Eucgr.G02948 Eucgr.E03857 Eucgr.E04311 Eucgr.K02328 Eucgr.E01903 Eucgr.B02576 Eucgr.E00897 Eucgr.J00328 Eucgr.G02970 Eucgr.D00636
Eucgr.E02332 Eucgr.F04459 Eucgr.I00056 Eucgr.B01302 Eucgr.F00039 Eucgr.I00664 Eucgr.E01696 Eucgr.C02597 Eucgr.E04289 Eucgr.H02573 Eucgr.L01599 Eucgr.G01825 Eucgr.L00240 Eucgr.I00749 Eucgr.B00232 Eucgr.C04236 Eucgr.E02357 Eucgr.H02643 Eucgr.B03066 Eucgr.E03562 Eucgr.A02550 Eucgr.L01964 Eucgr.C01740 Eucgr.J00335 Eucgr.G03328
Eucgr.E00532 Eucgr.H00682 Eucgr.K00520 Eucgr.J00143 Eucgr.H03349 Eucgr.B03035 Eucgr.J00327 Eucgr.K02549 Eucgr.A01616 Eucgr.B02997 Eucgr.E03840 Eucgr.C01000 Eucgr.L02084 Eucgr.J02823 Eucgr.A00866 Eucgr.E02854 Eucgr.C03730 Eucgr.F02001 Eucgr.C03898 Eucgr.D02378 Eucgr.C03947 Eucgr.A01891 Eucgr.E01789 Eucgr.B01441 Eucgr.H02578
Eucgr.K02226 Eucgr.H01616 Eucgr.H00970 Eucgr.L03611 Eucgr.L01377 Eucgr.F02885 Eucgr.C02191 Eucgr.E01525 Eucgr.L01820 Eucgr.F04376 Eucgr.H02490 Eucgr.K02465 Eucgr.K02117 Eucgr.C00054 Eucgr.B01151 Eucgr.J01091 Eucgr.G02791 Eucgr.B01475 Eucgr.J02226 Eucgr.B00413 Eucgr.L01699 Eucgr.A01567 Eucgr.L02515 Eucgr.D00253 Eucgr.C03199
Eucgr.I01889 Eucgr.B03032 Eucgr.F00080 Eucgr.J00279 Eucgr.C02358 Eucgr.G02067 Eucgr.E04044 Eucgr.H04996 Eucgr.E03416 Eucgr.H01165 Eucgr.J00116 Eucgr.H03016 Eucgr.E04051 Eucgr.H00616 Eucgr.B00583 Eucgr.E03032 Eucgr.H03682 Eucgr.J01698 Eucgr.K01680 Eucgr.B00606 Eucgr.C01353 Eucgr.E03226 Eucgr.K02656 Eucgr.C04400 Eucgr.E00212
Eucgr.L00790 Eucgr.E04266 Eucgr.A02031 Eucgr.K01928 Eucgr.L00885 Eucgr.J02274 Eucgr.I02099 Eucgr.F00019 Eucgr.A01052 Eucgr.G03096 Eucgr.K01252 Eucgr.K00175 Eucgr.I00714 Eucgr.E00725 Eucgr.C02807 Eucgr.F02565 Eucgr.H02702 Eucgr.J00118 Eucgr.L00354 Eucgr.F02770 Eucgr.I00966 Eucgr.B03884 Eucgr.F00899 Eucgr.F01074 Eucgr.H03704
Eucgr.A02970 Eucgr.F00339 Eucgr.F01770 Eucgr.K03450 Eucgr.K00408 Eucgr.L01430 Eucgr.F01518 Eucgr.I02199 Eucgr.D01127 Eucgr.J01468 Eucgr.B01450 Eucgr.A01568 Eucgr.G01046 Eucgr.H00172 Eucgr.D00266 Eucgr.A01112 Eucgr.D02217 Eucgr.C00539 Eucgr.C03005 Eucgr.F03076 Eucgr.B03726 Eucgr.F01043 Eucgr.E04284 Eucgr.F01092 Eucgr.E01573
Eucgr.A01500 Eucgr.F00887 Eucgr.A00368 Eucgr.E01302 Eucgr.J01072 Eucgr.J00003 Eucgr.I00095 Eucgr.E00243 Eucgr.F02065 Eucgr.A02717 Eucgr.K03043 Eucgr.K00251 Eucgr.I01115 Eucgr.H03380 Eucgr.I01229 Eucgr.H04857 Eucgr.L01993 Eucgr.D02341 Eucgr.H04916 Eucgr.I01574 Eucgr.H01046 Eucgr.I00390 Eucgr.E00659 Eucgr.C03688 Eucgr.J02855
Eucgr.D00594 Eucgr.E04047 Eucgr.L00599 Eucgr.E01695 Eucgr.H04515 Eucgr.D00100 Eucgr.J02307 Eucgr.D00595 Eucgr.B03092 Eucgr.J02846 Eucgr.K01497 Eucgr.B01041 Eucgr.F00351 Eucgr.E00837 Eucgr.A02736 Eucgr.A01130 Eucgr.C01392 Eucgr.I01731 Eucgr.A01598 Eucgr.J00601 Eucgr.I00407 Eucgr.H04145 Eucgr.H02696 Eucgr.F02775 Eucgr.E03525
Eucgr.A00371 Eucgr.F04028 Eucgr.D00717 Eucgr.J01237 Eucgr.F00338

Regulon: Eucgr.F03588 targets
